Organism: Olea europaea
Source: MapMan bin assignment (PLAZA 5.0)

Genes assigned to this bin (1):
- Oeu002548.1

MapMan bin: Redox homeostasis > tocopherol biosynthesis > homogentisate phytyltransferase (VTE2/HPT)
Identifier: 10.6.3
Parent bin: Redox homeostasis > tocopherol biosynthesis
